One subsystem of EMBL GEMs Lutibacter flavus DSM 27993, a genome-scale metabolic model of Lutibacter flavus DSM 27993: 3 reactions and 2 genes.
The model file names no subsystems; reactions are grouped by the subsystem or pathway that their identifiers have in BiGG, VMH, KEGG or MetaCyc, so a group may be only a fragment of its pathway.

1. L-2,3,4,5-tetrahydrodipicolinate N2-acetyltransferase, EC 2.3.1.89
   Acetyl-CoA + H2O + 2,3,4,5-Tetrahydrodipicolinate → CoA + N-Acetyl-L-2-amino-6-oxopimelate  (cytosol)
   Genes: WP_089379204.1

2. E N-acetyl-L,L-diaminopimelate aminotransferase, EC 2.6.1.-
   L-Glutamate + N-Acetyl-L-2-amino-6-oxopimelate ⇌ 2-Oxoglutarate + N6-Acetyl-LL-2,6-diaminoheptanedioate  (cytosol)
   Genes: WP_089379453.1

3. N-acetyl-L,L-diaminopimelate deacetylase, EC 3.5.1.47
   H2O + N6-Acetyl-LL-2,6-diaminoheptanedioate ⇌ LL-2,6-Diaminoheptanedioate + Acetate  (cytosol)

Genes: WP_089379453.1, WP_089379204.1

Subsystem: Lysine biosynthesis